Proteus mirabilis T21
=====================

Carbohydrate-active enzymes of this genome, by CAZy family (locus or protein name [GenBank protein]).
Taxonomy ID: 584
Lineage: cellular organisms; Bacteria; Pseudomonadati; Pseudomonadota; Gammaproteobacteria; Enterobacterales; Morganellaceae; Proteus
Glycoside Hydrolases (GH) in 22 proteins; GlycosylTransferases (GT) in 35 proteins; Polysaccharide Lyases (PL) in 2 proteins; Carbohydrate Esterases (CE) in 3 proteins; Auxiliary Activitys (AA) in 1 proteins; Carbohydrate-Binding Modules (CBM) in 3 proteins

GH3 (1): BG257_17030 [ATC76230.1]
GH4 (1): BG257_06615 [ATC74298.1]
GH8 (1): BG257_05410 [ATC74078.1]
GH23 (4): BG257_16380 [ATC76103.1]; BG257_11975 [ATC75296.1]; BG257_00945 [ATC73259.1]; BG257_02440 [ATC73538.1]
GH23+CBM50+CBM50 (1): BG257_01395 [ATC73337.1]
GH24 (2): BG257_16830 [ATC76190.1]; BG257_00060 [ATC73105.1]
GH32 (1): BG257_10155 [ATC74956.1]
GH33 (1): BG257_06685 [ATC74312.1]
GH65 (1): BG257_01080 [ATC73277.1]
GH73 (2): BG257_13240 [ATC75519.1]; BG257_08055 [ATC74573.1]
GH102 (1): BG257_09555 [ATC74849.1]
GH103 (1): BG257_15790 [ATC75996.1]
GH105 (1): BG257_10950 [ATC75107.1]
GH154 (1): BG257_10885 [ATC75094.1]
GHnc (3): BG257_19775 [ATC76844.1]; BG257_08460 [ATC74650.1]; BG257_17070 [ATC76238.1]
GT2 (9): BG257_16300 [ATC76087.1]; BG257_05440 [ATC74084.1]; BG257_04990 [ATC73997.1]; BG257_11095 (BcsA) [ATC75136.1]; BG257_04815 [ATC73963.1]; BG257_05020 [ATC74003.1]; BG257_05125 [ATC74022.1]; BG257_05005 [ATC74000.1]; BG257_08810 [ATC74715.1]
GT4 (6): BG257_05160 [ATC74029.1]; BG257_05145 [ATC74026.1]; BG257_04945 [ATC73988.1]; BG257_05150 [ATC74027.1]; BG257_05110 [ATC74020.1]; BG257_05115 [ATC74021.1]
GT9 (3): BG257_05105 [ATC74019.1]; BG257_05095 [ATC74017.1]; BG257_05090 [ATC74016.1]
GT19 (1): BG257_09725 [ATC74880.1]
GT25 (2): BG257_04950 [ATC73989.1]; BG257_04995 [ATC73998.1]
GT26 (1): BG257_04240 [ATC73870.1]
GT28 (1): BG257_11235 [ATC75164.1]
GT51 (4): BG257_12105 [ATC75320.1]; BG257_01465 [ATC73351.1]; BG257_05885 [ATC74165.1]; BG257_02610 [ATC73570.1]
GT56 (1): BG257_04250 [ATC73872.1]
GT83 (2): BG257_16285 [ATC76084.1]; BG257_01140 [ATC73289.1]
GT119 (2): BG257_00390 [ATC73160.1]; BG257_11230 [ATC75163.1]
GT120 (1): BG257_04245 [ATC73871.1]
GT121 (1): BG257_05140 [ATC74025.1]
GTnc (1): BG257_05155 [ATC74028.1]
PL8 (2): BG257_10960 [ATC75109.1]; BG257_10965 [ATC75110.1]
CE9 (2): BG257_00215 [ATC73134.1]; BG257_10935 [ATC75104.1]
CE11 (1): BG257_11265 [ATC76635.1]
AA10 (1): BG257_08080 [ATC74578.1]
CBM50 (2): BG257_15880 [ATC76013.1]; BG257_09925 (NlpD) [ATC74911.1]